Organism: Cenchrus purpureus
Source: MapMan bin assignment (PLAZA 5.0)

Genes assigned to this bin (2):
- GWHGAORA002427
- GWHGAORA008599

MapMan bin: Chromatin organisation > post-translational histone modification > histone acetylation > NuA4 histone acetyltransferase complex > Piccolo module > component EPL1
Identifier: 12.3.1.1.1.1
Parent bin: Chromatin organisation > post-translational histone modification > histone acetylation > NuA4 histone acetyltransferase complex > Piccolo module
